Tetrahydrofolate biosynthesis in Spiroplasma helicoides

Class: Cofactor biosynthesis. Proteins placed by automatic annotation (unreviewed entries).

Other members. Genes: dfrA (SHELI_v1c06970, A0A1B3SL39)
